# Two-component system - Dickeya solani IPO 2222
KEGG pathway dso02020
Organism: Dickeya solani IPO 2222 (Prokaryotes > Bacteria > Enterobacteria > Dickeya)
The steps and any description are KEGG's general ones. This genome's genes are matched to them by orthology.
Class: Environmental Information Processing > Signal transduction

Two-component signal transduction systems enable bacteria to sense, respond, and adapt to changes in their environment or in their intracellular state. Each two-component system consists of a sensor protein-histidine kinase (HK) and a response regulator (RR). In the prototypical two-component pathway, the sensor HK phosphorylates its own conserved His residue in response to a signal(s) in the environment. Subsequently, the phosphoryl group of HK is transferred onto a specific Asp residue on the RR. The activated RR can then effect changes in cellular physiology, often by regulating gene expression. Two-component pathways thus often enable cells to sense and respond to stimuli by inducing changes in transcription.

Interactions and regulation (reference wiring, genes placed by orthology):
- Key: -> activation, -| inhibition, => induced expression, =| repressed expression, --- binding, -+- dissociation, ..> indirect effect, -/- lost interaction, ... state change.
- Orthophosphate is linked to phoR (relation type not given)
- phoR -> A4U42_14325 [phoB] (phosphorylation)
- A4U42_14325 [phoB] => A4U42_07945 [ALP]
- Nitrate/Nitrite is linked to A4U42_20925 [narX] (relation type not given)
- A4U42_20925 [narX] -> A4U42_20930 [narL] (phosphorylation)
- A4U42_20930 [narL] =| A4U42_06515 [frdA]; A4U42_06520 [frdB]; A4U42_06525 [frdC]; A4U42_06530 [frdD]
- A4U42_20930 [narL] => narZ; narH; A4U42_20895 [narJ]; narI; A4U42_01755 [fdnG]/A4U42_16865 [fdnG]; A4U42_16875 [fdnI]
- Magnesium cation is linked to A4U42_20480 [phoQ] (relation type not given)
- A4U42_20480 [phoQ] -> A4U42_20475 [phoP] (phosphorylation)
- Polymyxin B is linked to A4U42_20480 [phoQ] (relation type not given)
- Potassium cation is linked to envZ (relation type not given)
- envZ -> ompR (phosphorylation)
- ompR => A4U42_00765 [ompF]/A4U42_00770 [ompF]/A4U42_00775 [ompF]
- D-Glucose 6-phosphate is linked to A4U42_12070 [uhpC] (relation type not given)
- A4U42_12070 [uhpC] -> A4U42_12065 [uhpB]
- A4U42_12065 [uhpB] -> A4U42_12060 [uhpA] (phosphorylation)
- A4U42_12060 [uhpA] => uhpT
- A4U42_00160 [rstB] -> A4U42_00155 [rstA] (phosphorylation)
- cpxA -> A4U42_08015 [cpxR] (phosphorylation)
- A4U42_08015 [cpxR] => A4U42_03495 [degP]; A4U42_12000 [mzrA]
- A4U42_12000 [mzrA] -> envZ
- D-Glucose is linked to the complex of A4U42_14790 [rcsC] + A4U42_04425 [rcsF] (relation type not given)
- the complex of A4U42_14790 [rcsC] + A4U42_04425 [rcsF] -> A4U42_14800 [rcsD] (phosphorylation)
- A4U42_14800 [rcsD] -> A4U42_14795 [rcsB] (phosphorylation)
- A4U42_03860 [csrA] => A4U42_04575 [barA]
- A4U42_04575 [barA] -> sirA (phosphorylation)
- Fe3+ is linked to A4U42_06910 [basS] (relation type not given)
- A4U42_06910 [basS] -> A4U42_06905 [basR] (phosphorylation)
- A4U42_06905 [basR] => A4U42_09025 [arnB]
- Copper is linked to A4U42_10315 [cusS]/A4U42_12585 [cusS] (relation type not given)
- A4U42_10315 [cusS]/A4U42_12585 [cusS] -> A4U42_10310 [cusR]/A4U42_12580 [cusR] (phosphorylation)
- A4U42_10310 [cusR]/A4U42_12580 [cusR] => A4U42_15485 [cusC]; A4U42_15490 [cusF]; A4U42_15480 [cusB]; A4U42_15475 [cusA]
- A4U42_02895 [baeS] -> A4U42_02900 [baeR] (phosphorylation)
- A4U42_02900 [baeR] => A4U42_02890 [mdtD]
- A4U42_02900 [baeR] =| A4U42_02875 [mdtA]/A4U42_12570 [mdtA]; A4U42_02880 [mdtB]/A4U42_12575 [mdtB]; A4U42_02885 [mdtC]
- Potassium cation -> A4U42_15260 [kdpD]
- A4U42_15260 [kdpD] -> A4U42_15255 [kdpE] (phosphorylation)
- A4U42_15255 [kdpE] => A4U42_15275 [kdpA]; A4U42_15270 [kdpB]; A4U42_15265 [kdpC]; A4U42_15280 [kdpF]
- Ubiquinone/Menaquinone/2-Demethylmenaquinone -| A4U42_10790 [arcB]
- A4U42_10790 [arcB] -> A4U42_05880 [arcA] (phosphorylation)
- A4U42_13950 [glnD] -> A4U42_03270 [glnB]
- A4U42_03270 [glnB] -> glnL
- glnL -> glnG (phosphorylation)
- glnG => glnA
- Nitrogen is linked to glnL (relation type not given)
- A4U42_03285 [glrK] -> the complex of A4U42_03275 [glrR] + A4U42_10650 [rpoN] (phosphorylation)
- the complex of A4U42_01410 [cheA] + A4U42_00090 [aer] group (A4U42_00090 [aer], A4U42_00215 [aer], A4U42_04615 [aer], A4U42_00085 [tsr], A4U42_01400 [tsr], A4U42_04685 [tsr], A4U42_04845 [tsr], A4U42_06330 [tsr], A4U42_11110 [tsr], A4U42_19345 [tsr], A4U42_00230 [tar], A4U42_04770 [tar], A4U42_09440 [tar], A4U42_18690 [tar], A4U42_19845 [tar], A4U42_20715 [tar], A4U42_20720 [tar], A4U42_20980 [tar], A4U42_01440 [trg], A4U42_05920 [trg], A4U42_11620 [trg], A4U42_01100 [mcp], A4U42_01635 [mcp], A4U42_02680 [mcp], A4U42_04815 [mcp], A4U42_05100 [mcp], A4U42_06240 [mcp], A4U42_08085 [mcp], A4U42_08090 [mcp], A4U42_08095 [mcp], A4U42_08435 [mcp], A4U42_11450 [mcp], A4U42_14300 [mcp], A4U42_14725 [mcp], A4U42_15225 [mcp], A4U42_18280 [mcp], A4U42_18285 [mcp], A4U42_18290 [mcp], A4U42_18295 [mcp], A4U42_18300 [mcp], A4U42_20250 [mcp]) + A4U42_01405 [cheW] -> A4U42_01385 [cheY]; A4U42_01390 [cheB]; A4U42_17115 [cheV] (phosphorylation)
- A4U42_01390 [cheB] -| A4U42_00090 [aer] group (demethylation)
- A4U42_01395 [cheR] -> A4U42_00090 [aer] group (methylation)
- Citrate is linked to A4U42_02625 [dpiB]/A4U42_18700 [dpiB] (relation type not given)
- A4U42_02625 [dpiB]/A4U42_18700 [dpiB] -> dpiA (phosphorylation)
- dpiA => A4U42_18715 [citC]; A4U42_18720 [citD]; A4U42_18725 [citE]; A4U42_18730 [citF]; A4U42_18735 [citX]; A4U42_18740 [citG]
- Fumarate is linked to A4U42_08345 [dcuS] (relation type not given)
- A4U42_08345 [dcuS] -> A4U42_08340 [dcuR] (phosphorylation)
- A4U42_08340 [dcuR] => A4U42_16655 [dcuB]
- Pyruvate -> A4U42_03990 [btsS]/A4U42_07335 [btsS]
- A4U42_03990 [btsS]/A4U42_07335 [btsS] -> A4U42_03985 [btsR] (phosphorylation)
- A4U42_03985 [btsR] => A4U42_03980 [btsT]
- Pyruvate -> A4U42_18080 [pyrS]
- A4U42_18080 [pyrS] -> A4U42_18085 [pyrR] (phosphorylation)
- A4U42_18085 [pyrR] => A4U42_09255 [oxlT]/A4U42_18090 [oxlT]
- A4U42_01355 [flgM] -| fliA

Genes:
- phoR (A4U42_14330): two-component system sensor histidine kinase PhoR [K07636; EC 2.7.13.3]
- A4U42_14325: DNA-binding response regulator [K07657]
- A4U42_07945: alkaline phosphatase [K01077; EC 3.1.3.1]
- A4U42_08960: phosphate ABC transporter substrate-binding protein [K02040]
- A4U42_14335: phosphate ABC transporter substrate-binding protein [K02040]
- A4U42_20480: sensor protein PhoQ [K07637; EC 2.7.13.3]
- A4U42_20475: DNA-binding response regulator [K07660]
- envZ (A4U42_07200): two-component system sensor histidine kinase EnvZ [K07638; EC 2.7.13.3]
- ompR (A4U42_07205): two-component system response regulator OmpR [K07659]
- A4U42_00765: porin [K09476]
- A4U42_00770: porin [K09476]
- A4U42_00775: porin [K09476]
- cpxA (A4U42_08020): two-component system sensor histidine kinase CpxA [K07640; EC 2.7.13.3]
- A4U42_08015: DNA-binding response regulator [K07662]
- A4U42_12000: modulator protein [K25864]
- A4U42_00160: two-component sensor histidine kinase [K07639; EC 2.7.13.3]
- A4U42_00155: two-component system response regulator RstA [K07661]
- A4U42_03495: serine endoprotease [K04771; EC 3.4.21.107]
- A4U42_02895: two-component system sensor histidine kinase BaeA [K07642; EC 2.7.13.3]
- A4U42_02900: DNA-binding response regulator [K07664]
- A4U42_02875: multidrug transporter subunit MdtA [K07799]
- A4U42_12570: efflux transporter periplasmic adaptor subunit [K07799]
- A4U42_02880: multidrug transporter subunit MdtC [K07788]
- A4U42_12575: acriflavine resistance protein B [K07788]
- A4U42_02885: multidrug transporter subunit MdtC [K07789]
- A4U42_02890: multidrug transporter subunit MdtD [K18326]
- A4U42_06910: two-component sensor histidine kinase [K07643; EC 2.7.13.3]
- A4U42_06905: DNA-binding response regulator [K07771]
- A4U42_09025: UDP-4-amino-4-deoxy-L-arabinose--oxoglutarate aminotransferase [K07806; EC 2.6.1.87]
- A4U42_10315: two-component sensor histidine kinase [K07644; EC 2.7.13.3]
- A4U42_12585: two-component sensor histidine kinase [K07644; EC 2.7.13.3]
- A4U42_10310: DNA-binding response regulator [K07665]
- A4U42_12580: DNA-binding response regulator [K07665]
- A4U42_15485: heavy metal RND transporter [K07796]
- A4U42_15490: cobalt transporter [K07810]
- A4U42_15480: efflux transporter periplasmic adaptor subunit [K07798]
- A4U42_15475: cation transporter [K07787]
- A4U42_01430: flagellar transcriptional activator FlhD [K02403]
- A4U42_01425: transcriptional regulator FlhC [K02402]
- A4U42_01205: flagellin [K02406]
- fliA (A4U42_01170): RNA polymerase sigma factor FliA [K02405]
- A4U42_01420: flagellar motor stator protein MotA [K02556]
- A4U42_15260: two-component system sensor histidine kinase KdbD [K07646; EC 2.7.13.3]
- A4U42_15255: DNA-binding response regulator [K07667]
- A4U42_15275: potassium-transporting ATPase subunit KdpA [K01546]
- A4U42_15270: potassium-transporting ATPase subunit B [K01547; EC 7.2.2.6]
- A4U42_15265: potassium-transporting ATPase subunit C [K01548]
- A4U42_15280: ATPase [K01545]
- A4U42_10790: aerobic respiration two-component sensor histidine kinase ArcB [K07648; EC 2.7.13.3]
- A4U42_05880: DNA-binding response regulator [K07773]
- dnaA (A4U42_09115): chromosomal replication initiation protein DnaA [K02313]
- A4U42_04070: D-alanine--poly(phosphoribitol) ligase [K03367; EC 6.1.1.13]
- A4U42_09635: alanine-phosphoribitol ligase [K03367; EC 6.1.1.13]
- A4U42_09640: alanine-phosphoribitol ligase [K03367; EC 6.1.1.13]
- A4U42_04075: membrane-bound O-acyltransferase [K03739]
- A4U42_04065: hypothetical protein [K14188; EC 6.1.1.13]
- A4U42_04080: DltD [K03740]
- A4U42_05355: outer membrane receptor protein [K19611]
- A4U42_02625: histidine kinase [K07700; EC 2.7.13.3]
- A4U42_18700: histidine kinase [K07700; EC 2.7.13.3]
- dpiA (A4U42_18695): two-component response regulator DpiA [K07702]
- A4U42_18715: [citrate (pro-3S)-lyase] ligase [K01910; EC 6.2.1.22]
- A4U42_18720: citrate lyase ACP [K01646]
- A4U42_18725: citrate lyase subunit beta [K01644; EC 4.1.3.34]
- A4U42_18730: citrate lyase subunit alpha [K01643; EC 2.8.3.10]
- A4U42_18735: apo-citrate lyase phosphoribosyl-dephospho-CoA transferase [K05964; EC 2.7.7.61]
- A4U42_18740: triphosphoribosyl-dephospho-CoA synthase [K05966; EC 2.4.2.52]
- A4U42_08345: two-component system sensor histidine kinase DcuS [K07701; EC 2.7.13.3]
- A4U42_08340: transcriptional regulator [K07703]
- A4U42_16655: anaerobic C4-dicarboxylate transporter [K07792]
- A4U42_17570: NAD-dependent malic enzyme [K00027; EC 1.1.1.38]
- A4U42_08160: malate permease [K11616]
- A4U42_08335: malate permease [K11616]
- A4U42_03990: histidine kinase [K27882; EC 2.7.13.3]
- A4U42_07335: histidine kinase [K27882; EC 2.7.13.3]
- A4U42_03985: two-component system response regulator YehT [K27883]
- A4U42_03980: carbon starvation protein A [K23676]
- A4U42_18080: hypothetical protein [K27884; EC 2.7.13.3]
- A4U42_18085: DNA-binding response regulator [K27885]
- A4U42_09255: MFS transporter [K08177]
- A4U42_18090: hypothetical protein [K08177]
- A4U42_20925: two-component system sensor histidine kinase NarX [K07673; EC 2.7.13.3]
- A4U42_20930: DNA-binding response regulator [K07684]
- narZ (A4U42_20905): nitrate reductase subunit alpha [K00370; EC 1.7.5.1, 1.7.99.-]
- narH (A4U42_20900): nitrate reductase subunit beta [K00371; EC 1.7.5.1, 1.7.99.-]
- narI (A4U42_20890): respiratory nitrate reductase subunit gamma [K00374; EC 1.7.5.1, 1.7.99.-]
- A4U42_20895: nitrate reductase [K00373]
- A4U42_01755: formate dehydrogenase [K08348; EC 1.17.5.3]
- A4U42_16865: formate dehydrogenase [K08348; EC 1.17.5.3]
- A4U42_16875: formate dehydrogenase [K08350]
- A4U42_06515: fumarate reductase (quinol) flavoprotein subunit [K00244; EC 1.3.5.1]
- A4U42_06520: fumarate reductase [K00245; EC 1.3.5.1]
- A4U42_06525: fumarate reductase subunit C [K00246]
- A4U42_06530: fumarate reductase [K00247]
- A4U42_12070: transcriptional regulator [K07783]
- A4U42_12065: two-component system sensor histidine kinase UhpB [K07675; EC 2.7.13.3]
- A4U42_12060: DNA-binding response regulator [K07686]
- uhpT (A4U42_12075): antiporter [K07784]
- A4U42_04425: hypothetical protein [K06080]
- A4U42_14790: two-component system sensor histidine kinase/response regulator [K07677; EC 2.7.13.3]
- A4U42_14800: tRNA(5-methylaminomethyl-2-thiouridylate) methyltransferase [K07676; EC 2.7.13.3]
- A4U42_14795: DNA-binding response regulator [K07687]
- A4U42_04575: two-component system sensor histidine kinase BarA [K07678; EC 2.7.13.3]
- sirA (A4U42_01595): two-component system response regulator UvrY [K07689]
- A4U42_03860: carbon storage regulator [K03563]
- A4U42_13950: [protein-PII] uridylyltransferase [K00990; EC 2.7.7.59]
- A4U42_03270: transcriptional regulator [K04751]
- glnL (A4U42_08660): PAS domain-containing sensor histidine kinase [K07708; EC 2.7.13.3]
- glnG (A4U42_08665): nitrogen regulation protein NR(I) [K07712]
- glnA (A4U42_08655): glutamine synthetase [K01915; EC 6.3.1.2]
- A4U42_06255: nif-specific transcriptional activator NifA [K02584]
- A4U42_08235: C4-dicarboxylate transporter [K11103]
- A4U42_10650: RNA polymerase factor sigma-54 [K03092]
- A4U42_03285: two-component sensor histidine kinase [K07711; EC 2.7.13.3]
- A4U42_03275: response regulator GlrR [K07715]
- A4U42_01830: hydrogenase 2 small subunit [K06282; EC 1.12.99.6]
- A4U42_01815: hydrogenase 2 large subunit [K06281; EC 1.12.99.6]
- A4U42_01395: chemotaxis protein CheR [K00575; EC 2.1.1.80]
- A4U42_01100: chemotaxis protein [K03406]
- A4U42_01635: chemotaxis protein [K03406]
- A4U42_02680: chemotaxis protein [K03406]
- A4U42_04815: chemotaxis protein [K03406]
- A4U42_05100: chemotaxis protein [K03406]
- A4U42_06240: chemotaxis protein [K03406]
- A4U42_08085: chemotaxis protein [K03406]
- A4U42_08090: chemotaxis protein [K03406]
- A4U42_08095: chemotaxis protein [K03406]
- A4U42_08435: chemotaxis protein [K03406]
- A4U42_11450: chemotaxis protein [K03406]
- A4U42_14300: chemotaxis protein [K03406]
- A4U42_14725: chemotaxis protein [K03406]
- A4U42_15225: chemotaxis protein [K03406]
- A4U42_18280: chemotaxis protein [K03406]
- A4U42_18285: chemotaxis protein [K03406]
- A4U42_18290: chemotaxis protein [K03406]
- A4U42_18295: chemotaxis protein [K03406]
- A4U42_18300: chemotaxis protein [K03406]
- A4U42_20250: cellobiose phosphorylase [K03406]
- A4U42_00085: methyl-accepting chemotaxis protein II [K05874]
- A4U42_01400: methyl-accepting chemotaxis protein II [K05874]
- A4U42_04685: chemotaxis protein [K05874]
- A4U42_04845: chemotaxis protein [K05874]
- A4U42_06330: chemotaxis protein [K05874]
- A4U42_11110: chemotaxis protein [K05874]
- A4U42_19345: chemotaxis protein [K05874]
- A4U42_00230: chemotaxis protein [K05875]
- A4U42_04770: hypothetical protein [K05875]
- A4U42_09440: chemotaxis protein [K05875]
- A4U42_18690: hypothetical protein [K05875]
- A4U42_19845: hypothetical protein [K05875]
- A4U42_20715: chemotaxis protein [K05875]
- A4U42_20720: chemotaxis protein [K05875]
- A4U42_20980: chemotaxis protein [K05875]
- A4U42_01440: chemotaxis protein [K05876]
- A4U42_05920: chemotaxis protein [K05876]
- A4U42_11620: chemotaxis protein [K05876]
- A4U42_00090: aerotaxis receptor Aer [K03776]
- A4U42_00215: chemotaxis protein [K03776]
- A4U42_04615: chemotaxis protein [K03776]
- A4U42_01405: chemotaxis protein CheW [K03408]
- A4U42_01410: chemotaxis protein CheA [K03407; EC 2.7.13.3]
- A4U42_01385: two-component system response regulator [K03413]
- A4U42_01390: chemotaxis response regulator protein-glutamate methylesterase [K03412; EC 3.1.1.61, 3.5.1.44]
- A4U42_17115: chemotaxis protein CheV [K03415]
- artP (A4U42_15100): arginine transporter ATP-binding subunit [K10004; EC 7.4.2.1]
- A4U42_15105: amino acid ABC transporter permease [K10002]
- A4U42_15110: amino acid ABC transporter permease [K10003]
- A4U42_15115: amino acid transporter [K10001]
- A4U42_07030: transcriptional regulator Crp [K10914]
- A4U42_15370: cytochrome d terminal oxidase subunit 1 [K00425; EC 7.1.1.7]
- A4U42_17640: cytochrome D ubiquinol oxidase subunit I [K00425; EC 7.1.1.7]
- A4U42_15375: cytochrome d ubiquinol oxidase subunit 2 [K00426; EC 7.1.1.7]
- A4U42_17645: ubiquinol oxidase subunit II [K00426; EC 7.1.1.7]
- A4U42_15380: cyd operon protein YbgT [K00424; EC 7.1.1.7]
- A4U42_10860: outer membrane channel protein TolC [K12340]
- A4U42_13630: hypothetical protein [K12340]
- A4U42_15610: polysaccharide export protein Wza [K01991]
- A4U42_15615: protein tyrosine phosphatase [K25307; EC 3.1.3.48]
- A4U42_15620: tyrosine protein kinase [K16692; EC 2.7.10.3]
- A4U42_07625: UDP-N-acetyl glucosamine 2-epimerase [K01791; EC 5.1.3.14]
- wecC (A4U42_07620): UDP-N-acetyl-D-mannosamine dehydrogenase [K02472; EC 1.1.1.336]
- A4U42_03265: pectinesterase A [K01051; EC 3.1.1.11]
- A4U42_17960: acyl-CoA thioesterase [K01051; EC 3.1.1.11]
- A4U42_01465: endoglucanase [K01179; EC 3.2.1.4]
- A4U42_12725: RNA polymerase subunit sigma [K23514]
- A4U42_12730: hypothetical protein [K07165]
- A4U42_01355: flagellar biosynthesis anti-sigma factor FlgM [K02398]

Compounds on the reference map, across all species:
Oxygen; Orthophosphate; L-Glutamate; D-Glucose; Manganese; Oxaloacetate; Zinc cation; Succinate; L-Aspartate; L-Glutamine; Copper; Nitrite; D-Glucose 6-phosphate; Fumarate; (S)-Malate; Citrate; Acetoacetate; CO; Potassium cation; Nitrate; Hydrogen; Nickel; Magnesium cation; Ubiquinone; Nitric oxide; L-Noradrenaline; Nitrogen; L-Adrenaline; Menaquinone; L-Fucose; Trimethylamine N-oxide; Bacitracin; Tetrathionate; (3R)-3-Hydroxydodecanoyl-[acyl-carrier protein]; 2-Demethylmenaquinone; Fe-enterobactin; Vancomycin; Lead; Polymyxin B; N-(3-(S)-Hydroxybutyryl)homoserine lactone; 3-Hydroxy-palmitic acid methyl ester; Ramoplanin A2; Colistin sulfate; Fe3+; AI-2; 3',5'-Cyclic diGMP; CAI-1; 12-Methyltetradecanoic acid; cis-11-Methyl-2-dodecenoic acid; AIP-1; CSP; AIP-2; AIP-3; AIP-4; AgrD1 peptide

Related pathways:
- Oxidative phosphorylation; Peptidoglycan biosynthesis; Nitrogen metabolism; Bacterial chemotaxis; Flagellar assembly; Bacterial secretion system
